Central Metabolism in Afipia clevelandensis ATCC 49720
Subsystem of EMBL GEMs Afipia clevelandensis ATCC 49720, a genome-scale metabolic model of Afipia clevelandensis ATCC 49720. It holds 5 reactions and 6 genes.
The model file names no subsystems; reactions are grouped by the subsystem or pathway that their identifiers have in BiGG, VMH, KEGG or MetaCyc, so a group may be only a fragment of its pathway.

1. Glycerol-3-phosphate dehydrogenase (FAD), EC 1.1.99.5
   FAD + Glycerol 3-phosphate -> Dihydroxyacetone phosphate + FADH2  (cytosol)
   Genes: WP_085946809.1

2. Gamma-hydroxybutyrate dehydrogenase (NADPH), EC 1.1.1.-, 1.1.1.
   H+ + NADPH + Succinic semialdehyde <-> Gamma-hydroxybutyrate + NADP+  (cytosol)

3. Inositol 2-dehydrogenase, EC 1.1.1.18
   Myo-Inositol + NAD+ -> H+ + NADH + 2-Inosose  (cytosol)
   Genes: WP_002712684.1

4. 3-oxoacid CoA-transferase (Succinyl-CoA: acetoacetate), EC 2.8.3.5
   Acetoacetate + Succinyl-CoA -> Acetoacetyl-CoA + Succinate  (cytosol)
   Genes: WP_002711150.1 or WP_002713333.1 or (WP_002713333.1 and WP_002713334.1)

5. Pyruvate,phosphate dikinase., EC 2.7.9.1
   ATP + Phosphate + Pyruvate -> AMP + H+ + Phosphoenolpyruvate + Diphosphate  (cytosol)
   Genes: WP_085946854.1

Genes: WP_085946809.1, WP_002712684.1, WP_002711150.1, WP_002713333.1, WP_002713334.1, WP_085946854.1